Organism: Solanum pennellii
Source: PlantRegMap
Method: promoter scan with the factor's binding motif, no further support

Genes with the motif in their promoter (1072):
Sopen00g004070, Sopen00g004920, Sopen00g005020, Sopen00g008180, Sopen00g009870, Sopen00g010610, Sopen00g011730, Sopen00g011780, Sopen00g012050, Sopen00g014210, Sopen01g001500, Sopen01g001850, Sopen01g002470, Sopen01g002660, Sopen01g002940, Sopen01g002990, Sopen01g003010, Sopen01g003260, Sopen01g003510, Sopen01g003570, Sopen01g003870, Sopen01g004530, Sopen01g004740, Sopen01g004820, Sopen01g004830,
Sopen01g004940, Sopen01g004990, Sopen01g005350, Sopen01g005400, Sopen01g006510, Sopen01g006680, Sopen01g006780, Sopen01g007580, Sopen01g008280, Sopen01g008310, Sopen01g008930, Sopen01g009000, Sopen01g009220, Sopen01g009280, Sopen01g009470, Sopen01g009980, Sopen01g010100, Sopen01g010550, Sopen01g011390, Sopen01g012250, Sopen01g012690, Sopen01g012870, Sopen01g013390, Sopen01g013570, Sopen01g013650,
Sopen01g015560, Sopen01g015800, Sopen01g016220, Sopen01g019030, Sopen01g019480, Sopen01g019730, Sopen01g020430, Sopen01g021350, Sopen01g021500, Sopen01g022090, Sopen01g022350, Sopen01g022560, Sopen01g022580, Sopen01g024070, Sopen01g024320, Sopen01g024380, Sopen01g024400, Sopen01g024450, Sopen01g025240, Sopen01g025860, Sopen01g025890, Sopen01g026060, Sopen01g026800, Sopen01g027570, Sopen01g028110,
Sopen01g028270, Sopen01g028470, Sopen01g029280, Sopen01g029380, Sopen01g029670, Sopen01g030140, Sopen01g030270, Sopen01g030730, Sopen01g030800, Sopen01g030920, Sopen01g031740, Sopen01g031940, Sopen01g032390, Sopen01g032570, Sopen01g033420, Sopen01g033460, Sopen01g033730, Sopen01g033870, Sopen01g033930, Sopen01g034010, Sopen01g034050, Sopen01g034320, Sopen01g034800, Sopen01g034820, Sopen01g035100,
Sopen01g035550, Sopen01g036000, Sopen01g037400, Sopen01g037510, Sopen01g037860, Sopen01g038890, Sopen01g039090, Sopen01g039560, Sopen01g039570, Sopen01g039580, Sopen01g039590, Sopen01g039610, Sopen01g039640, Sopen01g040190, Sopen01g040500, Sopen01g040690, Sopen01g040770, Sopen01g040890, Sopen01g041200, Sopen01g041400, Sopen01g042940, Sopen01g043120, Sopen01g043130, Sopen01g043190, Sopen01g043510,
Sopen01g043890, Sopen01g043910, Sopen01g043950, Sopen01g044240, Sopen01g044380, Sopen01g044640, Sopen01g045080, Sopen01g045090, Sopen01g045110, Sopen01g045480, Sopen01g045610, Sopen01g045620, Sopen01g045990, Sopen01g046000, Sopen01g046360, Sopen01g046800, Sopen01g047150, Sopen01g047160, Sopen01g047430, Sopen01g047810, Sopen01g048090, Sopen01g048720, Sopen01g048760, Sopen01g048880, Sopen01g048890,
Sopen01g049110, Sopen01g051080, Sopen01g051910, Sopen01g052520, Sopen01g052840, Sopen01g053300, Sopen01g053990, Sopen01g054110, Sopen02g001010, Sopen02g001650, Sopen02g002150, Sopen02g002330, Sopen02g002340, Sopen02g003500, Sopen02g004490, Sopen02g004970, Sopen02g005470, Sopen02g007510, Sopen02g009490, Sopen02g010280, Sopen02g010530, Sopen02g010810, Sopen02g010920, Sopen02g011170, Sopen02g012100,
Sopen02g012500, Sopen02g012650, Sopen02g013150, Sopen02g014700, Sopen02g014930, Sopen02g014970, Sopen02g016420, Sopen02g016430, Sopen02g016960, Sopen02g017010, Sopen02g017100, Sopen02g017150, Sopen02g017780, Sopen02g018410, Sopen02g018860, Sopen02g019020, Sopen02g019380, Sopen02g020810, Sopen02g021150, Sopen02g021640, Sopen02g022000, Sopen02g022080, Sopen02g022090, Sopen02g022230, Sopen02g023030,
Sopen02g023890, Sopen02g024100, Sopen02g024130, Sopen02g024490, Sopen02g024740, Sopen02g025380, Sopen02g025470, Sopen02g026090, Sopen02g026240, Sopen02g026680, Sopen02g026910, Sopen02g028090, Sopen02g028890, Sopen02g030190, Sopen02g031530, Sopen02g031620, Sopen02g032140, Sopen02g032150, Sopen02g032180, Sopen02g033440, Sopen02g034600, Sopen02g034880, Sopen02g035430, Sopen02g035590, Sopen02g035650,
Sopen02g035810, Sopen02g036260, Sopen02g036410, Sopen02g036490, Sopen02g036530, Sopen02g037580, Sopen02g037800, Sopen02g038530, Sopen03g001090, Sopen03g001140, Sopen03g001300, Sopen03g001450, Sopen03g001920, Sopen03g002390, Sopen03g002650, Sopen03g003200, Sopen03g003480, Sopen03g004130, Sopen03g004180, Sopen03g004220, Sopen03g004540, Sopen03g004580, Sopen03g006400, Sopen03g008290, Sopen03g009070,
Sopen03g009140, Sopen03g009330, Sopen03g009550, Sopen03g010020, Sopen03g010700, Sopen03g013160, Sopen03g013520, Sopen03g013600, Sopen03g014100, Sopen03g014210, Sopen03g014610, Sopen03g015030, Sopen03g015190, Sopen03g015290, Sopen03g016240, Sopen03g016330, Sopen03g017130, Sopen03g018230, Sopen03g019780, Sopen03g019920, Sopen03g020090, Sopen03g020280, Sopen03g020970, Sopen03g020980, Sopen03g021390,
Sopen03g021950, Sopen03g022820, Sopen03g022990, Sopen03g023000, Sopen03g023470, Sopen03g023530, Sopen03g023640, Sopen03g024420, Sopen03g024750, Sopen03g024930, Sopen03g025110, Sopen03g025200, Sopen03g025250, Sopen03g026530, Sopen03g026740, Sopen03g027140, Sopen03g028060, Sopen03g028380, Sopen03g028440, Sopen03g028670, Sopen03g028930, Sopen03g029100, Sopen03g029440, Sopen03g029670, Sopen03g029690,
Sopen03g029790, Sopen03g030470, Sopen03g030480, Sopen03g030680, Sopen03g031120, Sopen03g031690, Sopen03g031850, Sopen03g032010, Sopen03g032540, Sopen03g032990, Sopen03g033450, Sopen03g033530, Sopen03g033540, Sopen03g033810, Sopen03g033930, Sopen03g035560, Sopen03g036560, Sopen03g036900, Sopen03g037050, Sopen03g037330, Sopen03g038670, Sopen03g038800, Sopen03g038880, Sopen03g039000, Sopen03g039160,
Sopen03g039460, Sopen03g040020, Sopen03g040030, Sopen03g040120, Sopen03g040640, Sopen03g041530, Sopen04g001070, Sopen04g001240, Sopen04g001700, Sopen04g001930, Sopen04g003250, Sopen04g003340, Sopen04g003500, Sopen04g003510, Sopen04g004220, Sopen04g004550, Sopen04g005540, Sopen04g005660, Sopen04g005710, Sopen04g005960, Sopen04g006310, Sopen04g006390, Sopen04g006710, Sopen04g006920, Sopen04g007200,
Sopen04g007770, Sopen04g007940, Sopen04g008070, Sopen04g008090, Sopen04g008370, Sopen04g008800, Sopen04g008840, Sopen04g009100, Sopen04g009370, Sopen04g010160, Sopen04g011730, Sopen04g012590, Sopen04g012830, Sopen04g013260, Sopen04g015820, Sopen04g015890, Sopen04g016260, Sopen04g016340, Sopen04g016650, Sopen04g016660, Sopen04g016900, Sopen04g017380, Sopen04g017470, Sopen04g017920, Sopen04g018000,
Sopen04g018250, Sopen04g019390, Sopen04g020630, Sopen04g020930, Sopen04g021380, Sopen04g021460, Sopen04g021930, Sopen04g023750, Sopen04g024190, Sopen04g024260, Sopen04g024390, Sopen04g024560, Sopen04g024620, Sopen04g024740, Sopen04g025390, Sopen04g026570, Sopen04g027230, Sopen04g027320, Sopen04g027540, Sopen04g028350, Sopen04g028550, Sopen04g029550, Sopen04g029650, Sopen04g030020, Sopen04g030540,
Sopen04g032150, Sopen04g032320, Sopen04g033390, Sopen04g033470, Sopen04g034240, Sopen04g034580, Sopen04g034880, Sopen04g035200, Sopen04g035260, Sopen04g035860, Sopen04g036170, Sopen04g036190, Sopen04g036350, Sopen04g036500, Sopen05g002190, Sopen05g002200, Sopen05g002310, Sopen05g002330, Sopen05g002360, Sopen05g002670, Sopen05g003050, Sopen05g003270, Sopen05g003350, Sopen05g003380, Sopen05g003460,
Sopen05g003650, Sopen05g003850, Sopen05g003960, Sopen05g004340, Sopen05g004670, Sopen05g005250, Sopen05g005630, Sopen05g006260, Sopen05g006460, Sopen05g006670, Sopen05g007260, Sopen05g007990, Sopen05g008990, Sopen05g009020, Sopen05g009300, Sopen05g009430, Sopen05g009990, Sopen05g010320, Sopen05g010330, Sopen05g010570, Sopen05g011400, Sopen05g011620, Sopen05g012420, Sopen05g012750, Sopen05g013940,
Sopen05g014040, Sopen05g014320, Sopen05g014530, Sopen05g014940, Sopen05g017200, Sopen05g017460, Sopen05g018700, Sopen05g019850, Sopen05g020700, Sopen05g021230, Sopen05g022580, Sopen05g024430, Sopen05g024670, Sopen05g025090, Sopen05g025150, Sopen05g025230, Sopen05g025590, Sopen05g027200, Sopen05g027250, Sopen05g027280, Sopen05g027330, Sopen05g027550, Sopen05g027620, Sopen05g028040, Sopen05g028230,
Sopen05g028280, Sopen05g028300, Sopen05g028370, Sopen05g028400, Sopen05g028610, Sopen05g029030, Sopen05g029740, Sopen05g029870, Sopen05g030110, Sopen05g030570, Sopen05g030870, Sopen05g031170, Sopen05g031960, Sopen05g032160, Sopen05g032460, Sopen05g032790, Sopen05g033050, Sopen05g033130, Sopen05g033310, Sopen05g034230, Sopen05g034490, Sopen05g034790, Sopen05g034950, Sopen06g001540, Sopen06g001580,
Sopen06g002260, Sopen06g002340, Sopen06g003320, Sopen06g003590, Sopen06g003670, Sopen06g004630, Sopen06g004780, Sopen06g004860, Sopen06g005130, Sopen06g005580, Sopen06g006450, Sopen06g008540, Sopen06g009110, Sopen06g009190, Sopen06g009530, Sopen06g010700, Sopen06g011020, Sopen06g011290, Sopen06g011800, Sopen06g012640, Sopen06g012940, Sopen06g014490, Sopen06g015020, Sopen06g016200, Sopen06g016280,
Sopen06g016560, Sopen06g017430, Sopen06g017460, Sopen06g017800, Sopen06g017960, Sopen06g018080, Sopen06g018260, Sopen06g018460, Sopen06g018780, Sopen06g019700, Sopen06g019790, Sopen06g019980, Sopen06g020250, Sopen06g020830, Sopen06g020900, Sopen06g021180, Sopen06g021380, Sopen06g022150, Sopen06g022210, Sopen06g022220, Sopen06g022550, Sopen06g022620, Sopen06g022640, Sopen06g023020, Sopen06g023540,
Sopen06g023580, Sopen06g023860, Sopen06g023970, Sopen06g024410, Sopen06g025730, Sopen06g025860, Sopen06g026330, Sopen06g026640, Sopen06g026830, Sopen06g027120, Sopen06g027700, Sopen06g027790, Sopen06g028090, Sopen06g028390, Sopen06g028450, Sopen06g028530, Sopen06g028590, Sopen06g028830, Sopen06g029010, Sopen06g029750, Sopen06g029950, Sopen06g030230, Sopen06g030730, Sopen06g031010, Sopen06g031110,
Sopen06g032450, Sopen06g032490, Sopen06g032510, Sopen06g033800, Sopen06g033930, Sopen06g034480, Sopen06g035250, Sopen06g035480, Sopen07g001320, Sopen07g001670, Sopen07g001680, Sopen07g002200, Sopen07g002490, Sopen07g002540, Sopen07g002550, Sopen07g002780, Sopen07g002790, Sopen07g002900, Sopen07g003250, Sopen07g003280, Sopen07g003480, Sopen07g003950, Sopen07g004000, Sopen07g004270, Sopen07g004530,
Sopen07g004540, Sopen07g004960, Sopen07g005000, Sopen07g005120, Sopen07g005390, Sopen07g005730, Sopen07g006030, Sopen07g006190, Sopen07g006350, Sopen07g007310, Sopen07g012230, Sopen07g015480, Sopen07g017110, Sopen07g017690, Sopen07g017700, Sopen07g017900, Sopen07g018420, Sopen07g019400, Sopen07g019960, Sopen07g020000, Sopen07g020590, Sopen07g021040, Sopen07g021130, Sopen07g021270, Sopen07g021280,
Sopen07g022090, Sopen07g023070, Sopen07g023380, Sopen07g023790, Sopen07g024140, Sopen07g024150, Sopen07g024220, Sopen07g024390, Sopen07g024460, Sopen07g025160, Sopen07g025310, Sopen07g025550, Sopen07g025740, Sopen07g026580, Sopen07g026840, Sopen07g026900, Sopen07g028020, Sopen07g029320, Sopen07g029360, Sopen07g029460, Sopen07g029760, Sopen07g030390, Sopen07g030630, Sopen07g030790, Sopen07g030840,
Sopen07g031270, Sopen07g031640, Sopen07g031930, Sopen07g032430, Sopen07g032460, Sopen07g032840, Sopen07g033330, Sopen07g033570, Sopen08g001130, Sopen08g002000, Sopen08g002640, Sopen08g003220, Sopen08g003260, Sopen08g003350, Sopen08g003910, Sopen08g004570, Sopen08g004810, Sopen08g005030, Sopen08g005200, Sopen08g005880, Sopen08g006250, Sopen08g006730, Sopen08g006810, Sopen08g007000, Sopen08g007790,
Sopen08g007970, Sopen08g008970, Sopen08g009710, Sopen08g011910, Sopen08g013110, Sopen08g013530, Sopen08g013670, Sopen08g014010, Sopen08g014040, Sopen08g014090, Sopen08g015510, Sopen08g016050, Sopen08g016830, Sopen08g017120, Sopen08g017920, Sopen08g018100, Sopen08g018260, Sopen08g018810, Sopen08g018820, Sopen08g019000, Sopen08g019420, Sopen08g020060, Sopen08g020410, Sopen08g020430, Sopen08g020780,
Sopen08g020850, Sopen08g021040, Sopen08g021250, Sopen08g021340, Sopen08g021700, Sopen08g021890, Sopen08g022490, Sopen08g024210, Sopen08g024370, Sopen08g024470, Sopen08g024640, Sopen08g024700, Sopen08g024710, Sopen08g025410, Sopen08g026420, Sopen08g026760, Sopen08g027960, Sopen08g028510, Sopen08g028880, Sopen08g028940, Sopen08g029360, Sopen08g029370, Sopen08g029520, Sopen08g029540, Sopen08g030140,
Sopen08g030150, Sopen08g030220, Sopen08g030560, Sopen08g030710, Sopen08g030870, Sopen08g031030, Sopen08g031390, Sopen08g031540, Sopen09g001120, Sopen09g001130, Sopen09g001320, Sopen09g001670, Sopen09g002170, Sopen09g002240, Sopen09g002560, Sopen09g002660, Sopen09g002880, Sopen09g003080, Sopen09g003610, Sopen09g003820, Sopen09g004820, Sopen09g004830, Sopen09g004880, Sopen09g005440, Sopen09g005480,
Sopen09g006170, Sopen09g006620, Sopen09g006680, Sopen09g007230, Sopen09g007260, Sopen09g007270, Sopen09g007400, Sopen09g007860, Sopen09g008530, Sopen09g008800, Sopen09g008990, Sopen09g009120, Sopen09g009460, Sopen09g009950, Sopen09g010200, Sopen09g010380, Sopen09g010390, Sopen09g010620, Sopen09g010910, Sopen09g011430, Sopen09g012760, Sopen09g013360, Sopen09g013370, Sopen09g015450, Sopen09g015490,
Sopen09g015510, Sopen09g015990, Sopen09g016530, Sopen09g016770, Sopen09g018320, Sopen09g018330, Sopen09g019000, Sopen09g019300, Sopen09g019310, Sopen09g019320, Sopen09g020590, Sopen09g020950, Sopen09g022320, Sopen09g023510, Sopen09g023730, Sopen09g024200, Sopen09g024240, Sopen09g024390, Sopen09g024460, Sopen09g024710, Sopen09g025300, Sopen09g025490, Sopen09g025580, Sopen09g025810, Sopen09g026200,
Sopen09g026320, Sopen09g026350, Sopen09g027090, Sopen09g027800, Sopen09g028040, Sopen09g028910, Sopen09g029280, Sopen09g029480, Sopen09g029540, Sopen09g030110, Sopen09g030620, Sopen09g030760, Sopen09g031420, Sopen09g031440, Sopen09g031490, Sopen09g031720, Sopen09g031760, Sopen09g032720, Sopen09g032840, Sopen09g032900, Sopen09g033000, Sopen09g033450, Sopen09g034280, Sopen09g034500, Sopen09g034620,
Sopen09g034840, Sopen09g034910, Sopen09g035690, Sopen09g035730, Sopen09g035850, Sopen09g035930, Sopen09g036290, Sopen09g036320, Sopen09g036370, Sopen09g036390, Sopen10g001270, Sopen10g001330, Sopen10g001810, Sopen10g001980, Sopen10g002150, Sopen10g003440, Sopen10g003680, Sopen10g003750, Sopen10g003930, Sopen10g004020, Sopen10g004240, Sopen10g005700, Sopen10g006210, Sopen10g006220, Sopen10g006930,
Sopen10g006940, Sopen10g007330, Sopen10g007590, Sopen10g007690, Sopen10g010080, Sopen10g010180, Sopen10g011140, Sopen10g012310, Sopen10g012390, Sopen10g012950, Sopen10g013140, Sopen10g013250, Sopen10g013380, Sopen10g014800, Sopen10g015940, Sopen10g016090, Sopen10g017190, Sopen10g017340, Sopen10g017540, Sopen10g017980, Sopen10g018610, Sopen10g018620, Sopen10g019080, Sopen10g019200, Sopen10g019910,
Sopen10g020090, Sopen10g021650, Sopen10g021800, Sopen10g022090, Sopen10g022340, Sopen10g022520, Sopen10g022530, Sopen10g022630, Sopen10g023690, Sopen10g024450, Sopen10g024680, Sopen10g025020, Sopen10g025050, Sopen10g025600, Sopen10g025860, Sopen10g026150, Sopen10g026190, Sopen10g026430, Sopen10g027200, Sopen10g027290, Sopen10g027390, Sopen10g027670, Sopen10g027930, Sopen10g028140, Sopen10g028410,
Sopen10g028420, Sopen10g028740, Sopen10g029080, Sopen10g029140, Sopen10g029570, Sopen10g029780, Sopen10g031160, Sopen10g031190, Sopen10g031210, Sopen10g031320, Sopen10g031950, Sopen10g032300, Sopen10g032480, Sopen10g032490, Sopen10g032850, Sopen10g033270, Sopen10g033370, Sopen10g033810, Sopen10g033940, Sopen10g033990, Sopen10g034120, Sopen10g034300, Sopen10g034620, Sopen10g035310, Sopen10g035460,
Sopen10g035730, Sopen10g035810, Sopen10g035830, Sopen10g035860, Sopen11g001040, Sopen11g001390, Sopen11g001700, Sopen11g001760, Sopen11g001880, Sopen11g001930, Sopen11g002060, Sopen11g002350, Sopen11g002540, Sopen11g002860, Sopen11g003040, Sopen11g003060, Sopen11g003380, Sopen11g004010, Sopen11g004080, Sopen11g004110, Sopen11g004220, Sopen11g004470, Sopen11g005320, Sopen11g005330, Sopen11g006040,
Sopen11g006060, Sopen11g006130, Sopen11g006310, Sopen11g006320, Sopen11g006430, Sopen11g006440, Sopen11g006990, Sopen11g007360, Sopen11g008720, Sopen11g009010, Sopen11g009330, Sopen11g009800, Sopen11g009860, Sopen11g009900, Sopen11g010680, Sopen11g011140, Sopen11g011320, Sopen11g011730, Sopen11g011970, Sopen11g012050, Sopen11g012660, Sopen11g012920, Sopen11g012950, Sopen11g014380, Sopen11g016050,
Sopen11g016230, Sopen11g017510, Sopen11g018540, Sopen11g019200, Sopen11g019280, Sopen11g019950, Sopen11g022910, Sopen11g023340, Sopen11g024170, Sopen11g024610, Sopen11g025370, Sopen11g025420, Sopen11g025640, Sopen11g025920, Sopen11g027200, Sopen11g027650, Sopen11g027760, Sopen11g028080, Sopen11g028310, Sopen11g028380, Sopen11g028810, Sopen11g028880, Sopen11g028960, Sopen11g029440, Sopen11g030220,
Sopen11g030660, Sopen11g030720, Sopen12g001160, Sopen12g001340, Sopen12g002120, Sopen12g002440, Sopen12g002980, Sopen12g003080, Sopen12g003630, Sopen12g004130, Sopen12g004270, Sopen12g004580, Sopen12g004670, Sopen12g004790, Sopen12g004860, Sopen12g004960, Sopen12g004970, Sopen12g005290, Sopen12g005560, Sopen12g006720, Sopen12g008080, Sopen12g008270, Sopen12g008810, Sopen12g009300, Sopen12g009620,
Sopen12g010060, Sopen12g012840, Sopen12g013160, Sopen12g014610, Sopen12g014620, Sopen12g014740, Sopen12g015880, Sopen12g016250, Sopen12g017380, Sopen12g017520, Sopen12g017590, Sopen12g018810, Sopen12g018910, Sopen12g018940, Sopen12g019040, Sopen12g019890, Sopen12g020870, Sopen12g020930, Sopen12g021460, Sopen12g022460, Sopen12g022580, Sopen12g024390, Sopen12g024480, Sopen12g025010, Sopen12g025140,
Sopen12g026330, Sopen12g026900, Sopen12g027380, Sopen12g028780, Sopen12g029260, Sopen12g030000, Sopen12g030070, Sopen12g030190, Sopen12g030410, Sopen12g030820, Sopen12g030970, Sopen12g031150, Sopen12g031970, Sopen12g032000, Sopen12g032310, Sopen12g032350, Sopen12g032520, Sopen12g033560, Sopen12g033670, Sopen12g034210, Sopen12g034590, Sopen12g034660

Regulon: Sopen08g017970 targets
